GMP biosynthesis in Halomonas daqiaonensis

Class: Purine metabolism. Proteins placed by automatic annotation (unreviewed entries).

Sub-pathway: GMP from XMP (L-Gln route)
Step 1 of 1: GMP synthase (glutamine-hydrolyzing) (EC 6.3.5.2). Genes: guaA (SAMN04488129_10722, A0A1H7MMP7)
  XMP + L-glutamine + ATP + H2O = GMP + L-glutamate + AMP + diphosphate + 2 H(+) [RHEA:11680]
